One subsystem of Gut microbiome atlas model msp_0224, a genome-scale metabolic model of Prevotella copri 2 (metagenomic species pangenome msp_0224): 8 reactions.
The model file names no subsystems; reactions are grouped by the subsystem or pathway that their identifiers have in BiGG, VMH, KEGG or MetaCyc, so a group may be only a fragment of its pathway.

1. Sphingomyelin cholinephosphohydrolase, EC 3.1.4.12
   H2O + Sphingomyelin -> Ceramide + Phosphocholine  (cytosol)

2. Sphinganine:NADP+ 3-oxidoreductase, EC 1.1.1.102
   NADPH + H+ + 3-Dehydrosphinganine -> NADP + Sphinganine  (cytosol)

3. beta-D-Galactosyl-1,4-beta-D-glucosylceramide galactohydrolase, EC 3.2.1.23
   H2O + LacCer -> beta D-Galactose + Glucocerebroside  (cytosol)

4. D-Glucosyl-N-acylsphingosine glucohydrolase, EC 3.2.1.45
   H2O + Glucocerebroside -> D-Glucose + Ceramide  (cytosol)

5. Acylneuraminyl hydrolase, EC 3.2.1.18
   H2O + GM4 -> Neu5Ac + Cerebroside  (cytosol)

6. Sulfatide sulfohydrolase, EC 3.1.6.1, 3.1.6.8
   H2O + Sulfatide -> Sulfate + H+ + Cerebroside  (cytosol)

7. beta-D-Galactosyl-1,4-beta-D-glucosylceramide galactohydrolase, EC 3.2.1.23
   H2O + LacCer -> Galactose + Glucocerebroside  (cytosol)

8. Digalactosylceramide galactohydrolase, EC 3.2.1.22
   H2O + Digalactosylceramide -> Galactose + Cerebroside  (cytosol)

Subsystem: Sphingolipid metabolism